Alanine and aspartate metabolism in Paeniclostridium sordellii DA108
Subsystem of AGORA2 Paeniclostridium sordellii DA108, a genome-scale metabolic model of Paeniclostridium sordellii DA108, version 2.01. It holds 6 reactions and 13 genes.
Reactions are grouped by the subsystem they have in other AGORA2 strains.

1. Alanine Racemase (ALAR), EC 5.1.1.1
   L-alanine ⇌ D-alanine  (cytoplasm)
   Genes: Paeniclostridium_sordellii_DA108__.RAST.CDS.1085 or Paeniclostridium_sordellii_DA108__.RAST.CDS.10
   Rhea 20252; KEGG R00401; MetaNetX MNXR95693

2. D-alanine--D-alanine ligase (EC 6.3.2.4) (ALAALA)
   2 D-alanine + ATP → ADP + D-Alanyl-D-alanine + proton + hydrogenphosphate  (cytoplasm)
   MetaNetX MNXR614

3. asparagine synthetase (ASNS2), EC 6.3.1.1
   L-aspartate + ATP + Ammonium → AMP + L-asparagine + proton + Diphosphate  (cytoplasm)
   Genes: Paeniclostridium_sordellii_DA108__.RAST.CDS.2264
   MetaNetX MNXR81756

4. L-Asparagine Amidohydrolase / Cyanoamino Acid Metabolism / Nitrogen Metabolism Ec:3.5.1.1 Ec:3.5.1.38 (r0127)
   L-asparagine + Water → L-aspartate + Ammonium  (cytoplasm)
   Genes: Paeniclostridium_sordellii_DA108__.RAST.CDS.3174
   MetaNetX MNXR81754

5. L-aspartase (ASPT), EC 4.3.1.1
   L-aspartate → Fumarate + Ammonium  (cytoplasm)
   Rhea 16604; KEGG R00490; MetaNetX MNXR96099

6. Aspartate Transaminase (ASPTA), EC 2.6.1.1
   2-Oxoglutarate + L-aspartate ⇌ L-glutamate + Oxaloacetate  (cytoplasm)
   Genes: Paeniclostridium_sordellii_DA108__.RAST.CDS.2527 or Paeniclostridium_sordellii_DA108__.RAST.CDS.2903 or Paeniclostridium_sordellii_DA108__.RAST.CDS.1047 or Paeniclostridium_sordellii_DA108__.RAST.CDS.2073 or Paeniclostridium_sordellii_DA108__.RAST.CDS.2633 or Paeniclostridium_sordellii_DA108__.RAST.CDS.1532 or Paeniclostridium_sordellii_DA108__.RAST.CDS.84 or Paeniclostridium_sordellii_DA108__.RAST.CDS.2344 or Paeniclostridium_sordellii_DA108__.RAST.CDS.2876
   Rhea 21827; KEGG R00355; MetaNetX MNXR96079

Genes: Paeniclostridium_sordellii_DA108__.RAST.CDS.1085, Paeniclostridium_sordellii_DA108__.RAST.CDS.10, Paeniclostridium_sordellii_DA108__.RAST.CDS.2264, Paeniclostridium_sordellii_DA108__.RAST.CDS.2527, Paeniclostridium_sordellii_DA108__.RAST.CDS.2903, Paeniclostridium_sordellii_DA108__.RAST.CDS.1047, Paeniclostridium_sordellii_DA108__.RAST.CDS.2073, Paeniclostridium_sordellii_DA108__.RAST.CDS.2633, Paeniclostridium_sordellii_DA108__.RAST.CDS.1532, Paeniclostridium_sordellii_DA108__.RAST.CDS.84, Paeniclostridium_sordellii_DA108__.RAST.CDS.2344, Paeniclostridium_sordellii_DA108__.RAST.CDS.2876, Paeniclostridium_sordellii_DA108__.RAST.CDS.3174